Leukotriene B4 biosynthesis in Pongo abelii

Class: Lipid metabolism. Proteins placed by automatic annotation (unreviewed entries).

Member: leukotriene-A4 hydrolase (EC 3.3.2.6). Genes: LTA4H (H2NIB6), DKFZp469N2038 (Q5REQ3)
  leukotriene A4 + H2O = leukotriene B4 [RHEA:22324]
